# Coenzyme metabolism > S-adenosyl methionine (SAM) cycle > S-adenosyl methionine synthetase

Organism: Davidia involucrata
Source: MapMan bin assignment (PLAZA 5.0)

Genes assigned to this bin (8):
Dinv18031, Dinv35792, Dinv33160, Dinv24500, Dinv29522, Dinv12095, Dinv30936, Dinv37321

Identifier: 7.3.1
Parent bin: Coenzyme metabolism > S-adenosyl methionine (SAM) cycle
